Pathway: Starch and sucrose metabolism - Streptococcus acidominimus
KEGG pathway saco00500
Organism: Streptococcus acidominimus (Prokaryotes > Bacteria > Bacilli > Streptococcus)
The steps and any description are KEGG's general ones. This genome's genes are matched to them by orthology.
Class: Metabolism > Carbohydrate metabolism

[Glycogen biosynthesis, glucose-1P => glycogen/starch (module M00854, complete in this genome)]
Step 1: D-Glucose 1-phosphate => UDP-glucose. UTP + D-Glucose 1-phosphate <=> Diphosphate + UDP-glucose (R00289, EC 2.7.7.9). Catalysed by UTP--glucose-1-phosphate uridylyltransferase: gtaB (SAME_02112).
Step 2: UDP-glucose => Amylose. Reaction R00292. No gene is listed for this step.
Step 3: From the substrate of step 1: D-Glucose 1-phosphate => ADP-glucose. ATP + D-Glucose 1-phosphate <=> Diphosphate + ADP-glucose (R00948, EC 2.7.7.27). Catalysed by glucose-1-phosphate adenylyltransferase: glgD (SAME_01635), glgC (SAME_01636).
Step 4: ADP-glucose => Amylose. ADP-glucose + Amylose <=> ADP + Amylose (R02421, EC 2.4.1.21). Catalysed by starch synthase: glgA (SAME_01634).
Step 5: Amylose <=> Starch (R02110, EC 2.4.1.18). Catalysed by 1,4-alpha-glucan branching enzyme: glgB (SAME_01637).

[Glycogen degradation, glycogen => glucose-6P (module M00855, complete in this genome)]
Step 1: Starch => D-Glucose 1-phosphate. Starch + Orthophosphate <=> Amylose + D-Glucose 1-phosphate (R02111, EC 2.4.1.1). Catalysed by glycogen phosphorylase: malP (SAME_01114); 4-alpha-glucanotransferase: malQ (SAME_01113); pullulanase: amyX (SAME_01638).
Step 2: D-Glucose 1-phosphate <=> D-Glucose 6-phosphate (R08639, EC 5.4.2.2). Catalysed by phosphoglucomutase: pgcA (SAME_01204).

[Further reactions]
D-Glucose => D-Glucose 6-phosphate. ATP + D-Glucose <=> ADP + D-Glucose 6-phosphate (R00299, EC 2.7.1.2). Catalysed by glucokinase: glcK_1 (SAME_01415), glcK_2 (SAME_01842).
D-Glucose 6-phosphate <=> D-Fructose 6-phosphate (R00771, EC 5.3.1.9). Catalysed by glucose-6-phosphate isomerase: pgi (SAME_00090).
alpha,alpha'-Trehalose 6-phosphate => D-Glucose + D-Glucose 6-phosphate. H2O + alpha,alpha'-Trehalose 6-phosphate <=> D-Glucose + D-Glucose 6-phosphate (R00837, EC 3.2.1.93). Catalysed by trehalose-6-phosphate hydrolase: treA (SAME_00133).
alpha,alpha-Trehalose => alpha,alpha'-Trehalose 6-phosphate. alpha,alpha-Trehalose + Protein N(pi)-phospho-L-histidine <=> alpha,alpha'-Trehalose 6-phosphate + Protein histidine (R02780, EC 2.7.1.201). Catalysed by trehalose PTS system EIIBC or EIIBCA component: treB (SAME_00132).
Cellobiose => 6-Phospho-beta-D-glucosyl-(1,4)-D-glucose. Protein N(pi)-phospho-L-histidine + Cellobiose <=> Protein histidine + 6-Phospho-beta-D-glucosyl-(1,4)-D-glucose (R11172, EC 2.7.1.205). Catalysed by cellobiose PTS system EIIA component: celC (SAME_00934); cellobiose PTS system EIIB component: celB (SAME_00932); cellobiose PTS system EIIC component: celD (SAME_00936).
6-Phospho-beta-D-glucosyl-(1,4)-D-glucose => D-Glucose 6-phosphate + D-Glucose. 6-Phospho-beta-D-glucosyl-(1,4)-D-glucose + H2O <=> D-Glucose + D-Glucose 6-phosphate (R00839, EC 3.2.1.86). Catalysed by 6-phospho-beta-glucosidase: bglC (SAME_00736), bglA (SAME_00916), arb (SAME_00945).
Starch <=> Dextrin + Maltose (R02112, EC 3.2.1.1). Catalysed by alpha-amylase: amyS (SAME_00756).
Maltose => Maltose 6'-phosphate. Protein N(pi)-phospho-L-histidine + Maltose <=> Protein histidine + Maltose 6'-phosphate (R04111, EC 2.7.1.208). Catalysed by maltose PTS system EIICB or EIICBA component: ptsG_1 (SAME_00115).
Maltose => D-Glucose + Amylose. Amylose + n D-Glucose <=> n Maltose (R05196, EC 2.4.1.25). Catalysed by 4-alpha-glucanotransferase: malQ.
Maltodextrin => Maltose. Maltodextrin + H2O <=> Maltose (R11262, EC 3.2.1.1). Catalysed by alpha-amylase: amyS.
Sucrose => D-Glucose + D-Fructose. Sucrose + H2O <=> D-Fructose + D-Glucose (R00801, EC 3.2.1.26). Catalysed by beta-fructofuranosidase: scrB (SAME_00405).
D-Fructose => D-Fructose 6-phosphate. ATP + D-Fructose <=> ADP + D-Fructose 6-phosphate (R00760, EC 2.7.1.4). Catalysed by fructokinase: scrK (SAME_00407).
Sucrose => Sucrose 6-phosphate. Sucrose + Protein N(pi)-phospho-L-histidine <=> Sucrose 6-phosphate + Protein histidine (R00811, EC 2.7.1.211). Catalysed by sucrose PTS system EIIBCA or EIIBC component: bglF_1 (SAME_00406).
Sucrose 6-phosphate => D-Fructose + D-Glucose 6-phosphate. Sucrose 6-phosphate + H2O <=> D-Fructose + D-Glucose 6-phosphate (R03921, EC 3.2.1.26). Catalysed by beta-fructofuranosidase: scrB.

[Modules complete in this genome]
Glycogen degradation, glycogen => glucose-6P (M00855)
Glycogen biosynthesis, glucose-1P => glycogen/starch (M00854)
